Fructose and mannose metabolism in Bacteroides faecis ERR1203949
Subsystem of AGORA2 Bacteroides faecis ERR1203949, a genome-scale metabolic model of Bacteroides faecis ERR1203949, version 2.01. It holds 18 reactions and 21 genes.

1. D-Fructose 1-Phosphate D-Glyceraldehyde-3-Phosphate-Lyase, EC 4.1.2.13
   D-Fructose 1-phosphate ⇌ Dihydroxyacetone phosphate + D-Glyceraldehyde  (cytosol)
   Genes: ERR1203949.contigs.RAST.CDS.4483

2. L-fuculose 1-phosphate aldolase, EC 4.1.2.17
   L-Fuculose 1-phosphate ⇌ Dihydroxyacetone phosphate + (S)-lactaldehyde  (cytosol)
   Genes: ERR1203949.contigs.RAST.CDS.4730

3. Rhamnulose-1-phosphate aldolase, EC 4.1.2.19
   L-Rhamnulose 1-phosphate ⇌ Dihydroxyacetone phosphate + (S)-lactaldehyde  (cytosol)
   Genes: ERR1203949.contigs.RAST.CDS.5229

4. L-fucose isomerase, EC 5.3.1.25
   L-fucose ⇌ L-fuculose  (cytosol)
   Genes: ERR1203949.contigs.RAST.CDS.4729

5. L-fuculokinase, EC 2.7.1.51
   ATP + L-fuculose → ADP + L-Fuculose 1-phosphate + H+  (cytosol)
   Genes: ERR1203949.contigs.RAST.CDS.4731

6. Hexokinase (D-Mannose:ATP), EC 2.7.1.1, 2.7.1.7
   ATP + D-Mannose → ADP + H+ + D-Mannose 6-phosphate  (cytosol)

7. Mannose-6-Phosphate Isomerase, EC 5.3.1.8
   D-Mannose 6-phosphate ⇌ D-Fructose 6-phosphate  (cytosol)
   Genes: ERR1203949.contigs.RAST.CDS.2193

8. Phosphomannomutase, EC 5.4.2.8
   D-Mannose 1-phosphate ⇌ D-Mannose 6-phosphate  (cytosol)
   Genes: ERR1203949.contigs.RAST.CDS.4925

9. mannose-1-phosphate guanylyltransferase, EC 2.7.7.13
   GTP + H+ + D-Mannose 1-phosphate → GDP-alpha-D-mannose(2-) + Diphosphate  (cytosol)
   Genes: ERR1203949.contigs.RAST.CDS.4627

10. GDP-D-Mannose Dehydratase, EC 4.2.1.47
   GDP-alpha-D-mannose(2-) → GDP-4-dehydro-6-deoxy-alpha-D-mannose(2-) + H2O  (cytosol)
   Genes: ERR1203949.contigs.RAST.CDS.5076

11. GDP-L-Fucose Synthase, EC 1.1.1.271
   GDP-4-dehydro-6-deoxy-alpha-D-mannose(2-) + H+ + NADPH → GDP-L-fucose(2-) + NADP+  (cytosol)
   Genes: ERR1203949.contigs.RAST.CDS.5077

12. Mannose-1-Phosphate Guanylyltransferase (GDP), EC 2.7.7.22
   GDP + H+ + D-Mannose 1-phosphate → GDP-alpha-D-mannose(2-) + phosphate  (cytosol)
   Genes: ERR1203949.contigs.RAST.CDS.1934

13. Alpha-galactosidase (EC 3.2.1.22)
   H2O + mannotriose (beta-1,4) ⇌ D-Galactose + Melibiose  (cytosol)
   Genes: ERR1203949.contigs.RAST.CDS.3426 or ERR1203949.contigs.RAST.CDS.1057 or ERR1203949.contigs.RAST.CDS.3493 or ERR1203949.contigs.RAST.CDS.3424

14. L-rhamnose isomerase, EC 5.3.1.14
   L-Rhamnose ⇌ L-Rhamnulose  (cytosol)
   Genes: ERR1203949.contigs.RAST.CDS.5231

15. rhamnulokinase, EC 2.7.1.5
   ATP + L-Rhamnulose → ADP + H+ + L-Rhamnulose 1-phosphate  (cytosol)
   Genes: ERR1203949.contigs.RAST.CDS.5232

16. D-Sorbitol Dehydrogenase (D-Fructose Producing), EC 1.1.1.14, 1.1.1.15
   NAD+ + D-glucitol → D-Fructose + H+ + NADH  (cytosol)
   Genes: ERR1203949.contigs.RAST.CDS.3101

17. Hexokinase (D-Fructose:ATP), EC 2.7.1.1, 2.7.1.4
   ATP + D-Fructose → ADP + D-Fructose 6-phosphate + H+  (cytosol)
   Genes: ERR1203949.contigs.RAST.CDS.1520 or ERR1203949.contigs.RAST.CDS.143

18. xylose isomerase, EC 5.3.1.5
   D-glucose ⇌ D-Fructose  (cytosol)
   Genes: ERR1203949.contigs.RAST.CDS.3243

Genes: ERR1203949.contigs.RAST.CDS.4483, ERR1203949.contigs.RAST.CDS.4729, ERR1203949.contigs.RAST.CDS.4731, ERR1203949.contigs.RAST.CDS.4730, ERR1203949.contigs.RAST.CDS.5077, ERR1203949.contigs.RAST.CDS.5076, ERR1203949.contigs.RAST.CDS.1520, ERR1203949.contigs.RAST.CDS.143, ERR1203949.contigs.RAST.CDS.4627, ERR1203949.contigs.RAST.CDS.1934, ERR1203949.contigs.RAST.CDS.2193, ERR1203949.contigs.RAST.CDS.3426, ERR1203949.contigs.RAST.CDS.1057, ERR1203949.contigs.RAST.CDS.3493, ERR1203949.contigs.RAST.CDS.3424, ERR1203949.contigs.RAST.CDS.4925, ERR1203949.contigs.RAST.CDS.5231, ERR1203949.contigs.RAST.CDS.5232, ERR1203949.contigs.RAST.CDS.5229, ERR1203949.contigs.RAST.CDS.3101, ERR1203949.contigs.RAST.CDS.3243